MapMan bin: RNA biosynthesis > transcriptional regulation > transcriptional co-activator (P15)
Species: Trifolium pratense
Database: MapMan bin assignment (PLAZA 5.0)
Identifier: 15.5.53
Parent bin: RNA biosynthesis > transcriptional regulation

Genes assigned to this bin (3):
- TPR.G3382
- TPR.G20603
- TPR.G4688
